Sulfur metabolism in Aeromonas caviae FDAARGOS 75
Subsystem of AGORA2 Aeromonas caviae FDAARGOS 75, a genome-scale metabolic model of Aeromonas caviae FDAARGOS 75, version 2.01. It holds 6 reactions and 8 genes.

1. Sulfate adenyltransferase (SADT2), EC 2.7.7.4
   ATP + GTP + H2O + sulfate => 5-adenylyl sulfate(2-) + GDP + phosphate + Diphosphate  (cytosol)
   Genes: Aeromonas_caviae_FDAARGOS_75__.RAST.CDS.86 and Aeromonas_caviae_FDAARGOS_75__.RAST.CDS.85

2. sulfite reductase (NADPH2) (SULR), EC 1.8.2.2
   3 H2O + Hydrogen sulfide + 3 NADP+ <=> 5 H+ + 3 NADPH + Sulfite  (cytosol)
   Genes: Aeromonas_caviae_FDAARGOS_75__.RAST.CDS.4063 and Aeromonas_caviae_FDAARGOS_75__.RAST.CDS.4062

3. Thiosulfate Sulfurtransferase (THSFST), EC 2.8.1.1
   hydrogen cyanide + thiosulfate(2-) <=> H+ + Sulfite + thiocyanate  (cytosol)
   Genes: Aeromonas_caviae_FDAARGOS_75__.RAST.CDS.745

4. Taurine dioxygenase (TAUDO), EC 1.14.11.17
   2-Oxoglutarate + O2 + Taurine => Aminoacetaldehyde + CO2 + H+ + Sulfite + Succinate  (cytosol)
   Genes: Aeromonas_caviae_FDAARGOS_75__.RAST.CDS.2209

5. AMP,sulfite:thioredoxin-disulfide oxidoreductase(adenosine-5-phosphosulfate-forming) (PAAMOR), EC 1.8.4.10
   H2O + Phosphoadenosine phosphosulfate + Reduced thioredoxin => AMP + 2 H+ + phosphate + Sulfite + Oxidized thioredoxin  (cytosol)
   Genes: Aeromonas_caviae_FDAARGOS_75__.RAST.CDS.4064 and unknown gene

6. Thioredoxin reductase (EC 1.8.1.9) (TRDRr)
   H+ + NADPH + Oxidized thioredoxin <=> NADP+ + Reduced thioredoxin  (cytosol)
   Genes: Aeromonas_caviae_FDAARGOS_75__.RAST.CDS.3179